# Cationic antimicrobial peptide (CAMP) resistance - Methylococcus sp. EFPC2
KEGG pathway meef01503
Organism: Methylococcus sp. EFPC2 (Prokaryotes > Bacteria > other Gammaproteobacteria > Methylococcus)
The steps and any description are KEGG's general ones. This genome's genes are matched to them by orthology.
Only part of this genome's gene assignments is listed here.
Class: Human Diseases > Drug resistance: antimicrobial

Cationic antimicrobial peptides (CAMPs) play an important role in host defense against microbial infection and are key components of the innate immune response. These are found among all classes of life ranging from prokaryotes to humans. In addition to the natural peptides, thousands of synthetic variants have been produced. CAMPs weaken the integrity of the bacterial inner and outer membranes and subsequently kill bacterial cells. On the other hand, bacteria have developed a number of mechanisms against CAMPs. These resistance mechanisms include decreased affinity to CAMPs by substitution of anionic cell surface constituents with cationic molecules; biosynthesis and crosslinking of cell envelope components; external trapping mechanisms that bind or neutralize the CAMPs by direct secretion of proteins, or the release of CAMPs binding molecules from the host cell surface; membrane efflux pumps; and production of peptidases.

## Interactions and regulation (reference wiring, genes placed by orthology)
- lpxA activates KDO2-lipid A.

## Genes
- lpxA (JWZ97_10730): UDP-N-acetylglucosamine acyltransferase [K00677; EC 2.3.1.129]
- lpxA (JWZ97_18515): UDP-N-acetylglucosamine acyltransferase [K00677; EC 2.3.1.129]
- JWZ97_11285: efflux RND transporter periplasmic adaptor subunit [K03585]
- mprF (JWZ97_09015): phosphatidylglycerol lysyltransferase [K14205; EC 2.3.2.3]
